Organism: Oligella urethralis FDAARGOS 329, genome GCF_002984485.1 (Betaproteobacteria); 10 of 11 orthologous groups of one pathway present.

- MurA, UDP-N-acetylglucosamine enolpyruvyl transferase (COG0766; EC 2.5.1.7): CEQ07_RS10410 (WP_018027123.1, 419 aa)
- MurB, UDP-N-acetylmuramate dehydrogenase (COG0812; 1.3.1.98): CEQ07_RS03640 (WP_105885141.1, 350 aa)
- MurC, UDP-N-acetylmuramate-alanine ligase (COG0773; EC 6.3.2.8): CEQ07_RS01025 (WP_105884952.1, 470 aa), CEQ07_RS02270 (WP_048768670.1, 473 aa)
- MurD, UDP-N-acetylmuramoylalanine-D-glutamate ligase (COG0771; EC 6.3.2.9): CEQ07_RS02255 (WP_105885043.1, 510 aa)
- MurE, UDP-N-acetylmuramyl tripeptide synthase (COG0769; EC 6.3.2.13): CEQ07_RS02245 (WP_105885042.1, 932 aa)
- MurF, UDP-N-acetylmuramyl pentapeptide synthase (COG0770; EC 6.3.2.10): CEQ07_RS02245 (WP_105885042.1, 932 aa)
- Rfe, UDP-N-acetylmuramyl pentapeptide phosphotransferase/UDP-N-acetylglucosamine-1-phosphate transferase (COG0472; EC 2.7.8.13): CEQ07_RS02250 (WP_018026537.1, 389 aa), CEQ07_RS09735 (WP_105885716.1, 372 aa)
- MurG, UDP-N-acetylglucosamine:LPS N-acetylglucosamine transferase (COG0707; EC 2.4.1.227): CEQ07_RS02265 (WP_192574377.1, 355 aa)
- DdlA, D-alanine-D-alanine ligase (COG1181; EC 6.3.2.4): CEQ07_RS02275 (WP_018026542.1, 316 aa)
- Alr, Alanine racemase (COG0787; EC 5.1.1.1): CEQ07_RS07410 (WP_036558349.1, 384 aa)
Not found in this genome: MurI (COG0796)

Pathway or system: Mureine biosynthesis.
